L-cysteine biosynthesis in Ursus maritimus

Class: Amino-acid biosynthesis. Proteins placed by automatic annotation (unreviewed entries).

Sub-pathway: L-cysteine from L-homocysteine and L-serine
Step 1 of 2: cystathionine beta-synthase (EC 4.2.1.22). Genes: CBS (A0A8M1F6M4)
  L-homocysteine + L-serine = L,L-cystathionine + H2O [RHEA:10112]
Step 2 of 2: cystathionine gamma-lyase (EC 4.4.1.1); homocysteine desulfhydrase (EC 4.4.1.2). Genes: CTH (A0A384C272)
  L,L-cystathionine + H2O = 2-oxobutanoate + L-cysteine + NH4(+) [RHEA:14005]
  L-homoserine = 2-oxobutanoate + NH4(+) [RHEA:24923]
  L-homocysteine + H2O = 2-oxobutanoate + hydrogen sulfide + NH4(+) + H(+) [RHEA:14501]
  L-cysteine + H2O = hydrogen sulfide + pyruvate + NH4(+) + H(+) [RHEA:24931]
  L-selenocystathionine + H2O = L-selenocysteine + 2-oxobutanoate + NH4(+) [RHEA:31151]
